# D-Amino acid metabolism - Candidatus Electrothrix scaldis
KEGG pathway esd00470
Organism: Candidatus Electrothrix scaldis (Prokaryotes > Bacteria > Thermodesulfobacteriota > Electrothrix)
Projected from a reference pathway through KEGG orthologs, so not all of it need apply to this organism.
Class: Metabolism > Metabolism of other amino acids

Reactions:
L-Alanine <=> D-Alanine (R00401, EC 5.1.1.1). Catalysed by alanine racemase: alr (SD837_01625).
D-Alanine => D-Alanyl-D-alanine. ATP + 2 D-Alanine <=> ADP + Orthophosphate + D-Alanyl-D-alanine (R01150, EC 6.3.2.4). Catalysed by D-alanine-D-alanine ligase: SD837_06575.
L-Aspartate <=> D-Aspartate (R00491, EC 5.1.1.13). Catalysed by aspartate racemase: SD837_02055.
D-Glutamate => UDP-N-acetylmuramoyl-L-alanyl-D-glutamate. ATP + UDP-N-acetylmuramoyl-L-alanine + D-Glutamate <=> ADP + Orthophosphate + UDP-N-acetylmuramoyl-L-alanyl-D-glutamate (R02783, EC 6.3.2.9). Catalysed by UDP-N-acetylmuramoylalanine--D-glutamate ligase: murD (SD837_01335).
L-Glutamate <=> D-Glutamate (R00260, EC 5.1.1.3). Catalysed by glutamate racemase: murI (SD837_15665).
LL-2,6-Diaminoheptanedioate <=> meso-2,6-Diaminoheptanedioate (R02735, EC 5.1.1.7). Catalysed by diaminopimelate epimerase: dapF (SD837_02825).
meso-2,6-Diaminoheptanedioate => L-Lysine. meso-2,6-Diaminoheptanedioate <=> L-Lysine + CO2 (R00451, EC 4.1.1.20). Catalysed by diaminopimelate decarboxylase: lysA (SD837_04335), SD837_14225.
